Alanine and Aspartate Metabolism in Salinispora arenicola CNS 205
Subsystem of EMBL GEMs Salinispora arenicola CNS 205, a genome-scale metabolic model of Salinispora arenicola CNS 205. It holds 6 reactions and 9 genes.
The model file names no subsystems; reactions are grouped by the subsystem or pathway that their identifiers have in BiGG, VMH, KEGG or MetaCyc, so a group may be only a fragment of its pathway.

1. Alanine racemase, EC 5.1.1.1
   L-Alanine ⇌ D-Alanine  (cytosol)
   Genes: WP_012184266.1

2. L-asparaginase, EC 3.5.1.38
   L-Asparagine + H2O → L-Aspartate + Ammonium  (periplasm)
   Genes: WP_012182135.1

3. L-asparaginase, EC 3.5.1.38
   L-Asparagine + H2O → L-Aspartate + Ammonium  (cytosol)
   Genes: FB564_RS15920

4. Asparagine synthase (glutamine-hydrolysing), EC 6.3.5.4
   L-Aspartate + ATP + L-Glutamine + H2O → AMP + L-Asparagine + L-Glutamate + H+ + Diphosphate  (cytosol)
   Genes: WP_012181088.1 or WP_012183380.1

5. Aspartate transaminase, EC 2.6.1.1
   2-Oxoglutarate + L-Aspartate ⇌ L-Glutamate + Oxaloacetate  (cytosol)
   Genes: WP_012182600.1 or WP_012183504.1 or WP_012184964.1

6. L-aspartate oxidase, EC 1.4.3.2
   L-Aspartate + H2O + O2 → Hydrogen peroxide + Ammonium + Oxaloacetate  (cytosol)
   Genes: WP_012184692.1